One subsystem of phaeogem Ectocarpus subulatus, a genome-scale metabolic model of Ectocarpus subulatus: 4 reactions and 16 genes.

1. 1-Deoxy-D-xylulose-5-phosphate pyruvate-lyase (carboxylating)
   H+ + pyruvate + D-glyceraldehyde 3-phosphate => 1-deoxy-D-xylulose 5-phosphate + CO2  (cytosol)
   Genes: (EsuBft715_11) or (EsuBft46_5) or (EsuBft1182_5)

2. pyridoxine 5'-phosphate synthase
   1-deoxy-D-xylulose 5-phosphate + 3-amino-1-hydroxyacetone 1-phosphate => H+ + pyridoxine 5'-phosphate + phosphate + 2 H2O  (cytosol)
   Genes: EsuBft4776_2

3. pyridoxamine-phosphate oxidase
   dioxygen + pyridoxine 5'-phosphate => hydrogen peroxide + pyridoxal 5'-phosphate  (cytosol)
   Genes: (EsuBft545_16) or (EsuBft70_12) or (EsuBft217_37) or (EsuBft466_4) or (EsuBft2444_3) or (EsuBft70_12 and EsuBft217_37) or (EsuBft526_2) or (EsuBft431_23) or (EsuBft545_17) or (EsuBft2444_4)

4. O-phospho-L-serine:2-oxoglutarate aminotransferase
   4-phosphooxy-L-threonine + 2-oxoglutarate <=> (3R)-3-hydroxy-2-oxo-4 phosphooxybutanoate + L-glutamate  (cytosol)
   Genes: (EsuBft111_14) or (EsuBft5679_4) or (EsuBft5679_4 and EsuBft111_14) or (EsuBft5679_3)

Subsystem: pyridoxal 5'-phosphate biosynthesis I